Organism: Xanthomonas pisi. Proteins placed by automatic annotation (unreviewed entries).

Other members. Genes: lspA (XpiCFBP4643_05375, A0A2S7D727)

Pathway: lipoprotein biosynthesis (signal peptide cleavage) (protein modification) in Xanthomonas pisi.
